MapMan bin: Secondary metabolism > terpenoids > mevalonate pathway
Species: Dioscorea dumetorum
Database: MapMan bin assignment (PLAZA 5.0)
Identifier: 9.1.1
Parent bin: Secondary metabolism > terpenoids
Child terms with annotated genes: Secondary metabolism > terpenoids > mevalonate pathway > acetyl-CoA C-acyltransferase (3); Secondary metabolism > terpenoids > mevalonate pathway > 3-hydroxy-3-methylglutaryl-CoA synthase (2); Secondary metabolism > terpenoids > mevalonate pathway > 3-hydroxy-3-methylglutaryl-CoA reductase (3); Secondary metabolism > terpenoids > mevalonate pathway > mevalonate kinase (4); Secondary metabolism > terpenoids > mevalonate pathway > phosphomevalonate kinase (1); Secondary metabolism > terpenoids > mevalonate pathway > mevalonate diphosphate decarboxylase (1); Secondary metabolism > terpenoids > mevalonate pathway > isopentenyl diphosphate isomerase (2)

Secondary metabolism > terpenoids > mevalonate pathway > acetyl-CoA C-acyltransferase (3):
DDU049G0500, DDU360G0022, DDU775G0297

Secondary metabolism > terpenoids > mevalonate pathway > 3-hydroxy-3-methylglutaryl-CoA synthase (2):
- DDU002G0172
- DDU736G0004

Secondary metabolism > terpenoids > mevalonate pathway > 3-hydroxy-3-methylglutaryl-CoA reductase (3):
DDU047G0035, DDU352G0012, DDU888G0038

Secondary metabolism > terpenoids > mevalonate pathway > mevalonate kinase (4):
DDU486G0110, DDU459G0013, DDU486G0043, DDU457G0006

Secondary metabolism > terpenoids > mevalonate pathway > phosphomevalonate kinase (1):
DDU879G0579

Secondary metabolism > terpenoids > mevalonate pathway > mevalonate diphosphate decarboxylase (1):
- DDU739G0490

Secondary metabolism > terpenoids > mevalonate pathway > isopentenyl diphosphate isomerase (2):
- DDU454G0003
- DDU739G0547
